Organism: Bombilactobacillus bombi. Proteins placed by automatic annotation (unreviewed entries).

Sub-pathway: S-adenosyl-L-methionine from L-methionine
Step 1 of 1: methionine adenosyltransferase (EC 2.5.1.6). Genes: metK (DS831_05085, A0A417ZE45)
  L-methionine + ATP + H2O = S-adenosyl-L-methionine + phosphate + diphosphate [RHEA:21080]

Pathway: S-adenosyl-L-methionine biosynthesis (amino-acid biosynthesis) in Bombilactobacillus bombi.
